Organism: Gottfriedia acidiceleris LH14, genome GCF_023115465.1 (Bacilli); 7 of 9 orthologous groups of one pathway present.

- SecA, Preprotein translocase subunit SecA (COG0653): MY490_RS20690 (WP_248267334.1, 837 aa)
- SecE, Preprotein translocase subunit SecE (COG0690): MY490_RS00640 (WP_248267594.1, 65 aa)
- SecG, Protein translocase subunit SecG (COG1314): MY490_RS20030 (WP_025569105.1, 77 aa)
- SecY, Preprotein translocase subunit SecY (COG0201): MY490_RS00810 (WP_248267602.1, 434 aa)
- Srp, Signal recognition particle GTPase Srp/Ffh (COG0541): MY490_RS14665 (WP_025569020.1, 447 aa)
- FtsY, Signal recognition particle GTPase FtsY (COG0552): MY490_RS14680 (WP_248266376.1, 330 aa)
- YidC, Membrane protein insertase Oxa1/YidC/SpoIIIJ (COG0706): MY490_RS22015 (WP_069033639.1, 261 aa)
Not found in this genome: SecB (COG1952), Oxa1 (COG1422)

Pathway or system: Sec pathway.
